Triacylglycerol biosynthesis in Ilumatobacter fluminis

Class: Glycerolipid metabolism. Proteins placed by automatic annotation (unreviewed entries).

Member: diacylglycerol O-acyltransferase (EC 2.3.1.20). Genes: BDK89_0022 (A0A4R7HU41), BDK89_1729 (A0A4R7HY64), BDK89_2466 (A0A4R7I022)
  an acyl-CoA + a 1,2-diacyl-sn-glycerol = a triacyl-sn-glycerol + CoA [RHEA:10868]
